Organism: Gossypium hirsutum. Proteins placed by automatic annotation (unreviewed entries).

Sub-pathway: AMP from adenine
Step 1 of 1: adenine phosphoribosyltransferase (EC 2.4.2.7). Genes: LOC107886096 (A0A1U8HH87), LOC107901616 (A0A1U8IYN1), LOC107906453 (A0A1U8JF34), LOC107906870 (A0A1U8JME9), LOC107930583 (A0A1U8LWD4), LOC107944500 (A0A1U8N3Z6), LOC107946935 (A0A1U8NGK0), LOC107958182 (A0A1U8PDT9), LOC107958915 (A0A1U8PJ40), LOC107962922 (A0A1U8PV04)
  AMP + diphosphate = 5-phospho-alpha-D-ribose 1-diphosphate + adenine [RHEA:16609]

Sub-pathway: AMP from adenosine
Step 1 of 1: adenosine kinase (EC 2.7.1.20). Genes: D2D2Z6, LOC107904077 (A0A1U8JAZ1), LOC107957380 (A0A1U8PDM6)
  adenosine + ATP = AMP + ADP + H(+) [RHEA:20824]

Pathway: AMP biosynthesis via salvage pathway (purine metabolism) in Gossypium hirsutum.
